Methylglyoxal degradation in Vidua chalybeata

Class: Secondary metabolite metabolism. Proteins placed by automatic annotation (unreviewed entries).

Sub-pathway: (R)-lactate from methylglyoxal
Step 1 of 2: lactoylglutathione lyase (EC 4.4.1.5). Genes: Glo1 (VIDCHA_R06291, A0A851KUC7)
  (R)-S-lactoylglutathione = methylglyoxal + glutathione [RHEA:19069]
